Organism: Xenopus tropicalis

Inferred computationally, by protein orthology, from the curated human pathway; names of forms and residue numbers follow that pathway's proteins.

Steps in order:

1. FAD attaches to SDHA
Inputs: FAD + SDHA
Outputs: FAD-SDHA (sdha)
Compartment: mitochondrial matrix
Enzyme or catalyst: SDHA, FAD binding
Activated by: sdhaf2 | FUMA
Where:
  FAD-SDHA (sdha): with 1'-(8alpha-FAD)-L-histidine at 99
  FUMA = fumarate(2-)
Evidence (PubMed): 36089066, 19628817
Followed by: step 2

2. SDHAF4 binds to FAD-SDHA
Inputs: sdhaf4 + FAD-SDHA (sdha)
Outputs: FAD-SDHA:SDHAF4
Compartment: mitochondrial matrix
Where:
  FAD-SDHA:SDHAF4 = complex of sdhaf4, FAD-SDHA (sdha)
Evidence (PubMed): 24954416, 35037426
Followed by: step 4

3. Transfer of Fe-S clusters to SDHB
Inputs: SDHB + sdhaf1 + sdhaf3 + FXN:NFS1:ISD11:ISCU:2Fe-2S Cluster + 2 ISCA1:ISCA2:4Fe-4S
Outputs: FXN:ISD11:NFS1:ISCU + 2 ISCA1:ISCA2 + Fe2+ + SDHB:2Fe-2S:3Fe-4S:4Fe-4S:SDHAF1:SDHAF3
Compartment: mitochondrial matrix
Enzyme or catalyst: 2 Iron:FXN, iron chaperone activity
Where:
  FXN:NFS1:ISD11:ISCU:2Fe-2S Cluster = complex of 2 ISCU-1, 2 LYRM4, 2 2Fe-2S cluster, 2 FXN(81-210), 2 PXLP-K258-NFS1-1
  2Fe-2S cluster = di-mu-sulfido-diiron(0)
  PXLP-K258-NFS1-1: with N6-pyridoxal phosphate-L-lysine at 258
  ISCA1:ISCA2:4Fe-4S = complex of ISCA1:ISCA2, 4Fe-4S cluster
  ISCA1:ISCA2 = complex of ISCA1, ISCA2
  4Fe-4S cluster = tetra-mu3-sulfido-tetrairon
  FXN:ISD11:NFS1:ISCU = complex of 2 ISCU-1, 2 LYRM4, 2 FXN(81-210), 2 PXLP-K258-NFS1-1
  SDHB:2Fe-2S:3Fe-4S:4Fe-4S:SDHAF1:SDHAF3 = complex of 4Fe-4S, SDHB, 2Fe-2S cluster, sdhaf1, sdhaf3, 3Fe-4S
  2 Iron:FXN = complex of 2 Fe2+, FXN(81-210)
Evidence (PubMed): 25488574, 28380382, 24954417, 26749241, 30030361
Follows, from another pathway: FXN:NFS1:ISD11:ISCU assembles 2Fe-2S iron-sulfur cluster; Formation of 4Fe-4S cluster on ISCA1:ISCA2
Followed by: step 4

4. SDHA binds to SDHB
Inputs: FAD-SDHA:SDHAF4 + SDHB:2Fe-2S:3Fe-4S:4Fe-4S:SDHAF1:SDHAF3
Outputs: sdhaf4 + FAD-SDHA:SDHB:2Fe-2S:3Fe-4S:4Fe-4S:SDHFA1:SDHFA3
Compartment: mitochondrial matrix
Enzyme or catalyst: sdhaf4, protein folding chaperone
Where:
  FAD-SDHA:SDHB:2Fe-2S:3Fe-4S:4Fe-4S:SDHFA1:SDHFA3 = complex of SDHB:2Fe-2S:3Fe-4S:4Fe-4S:SDHAF1:SDHAF3, FAD-SDHA (sdha)
Evidence (PubMed): 25488574, 24954417
Followed by: step 5

5. SDHA:SDHB binds to SDHC:SDHD
Inputs: SDHC:SDHD:heme b [mitochondrial inner membrane] + FAD-SDHA:SDHB:2Fe-2S:3Fe-4S:4Fe-4S:SDHFA1:SDHFA3 [mitochondrial matrix]
Outputs: SDH complex [mitochondrial inner membrane] + sdhaf1 [mitochondrial matrix] + sdhaf3 [mitochondrial matrix]
Where:
  SDHC:SDHD:heme b = complex of SDHD, SDHC, HBUT, heme b
  HBUT = 4-hydroxybutyrate
  SDH complex = complex of SDHC:SDHD:heme b, SDHB:2Fe-2S:3Fe-4S:4Fe-4S, FAD-SDHA (sdha)
  SDHB:2Fe-2S:3Fe-4S:4Fe-4S = complex of 2Fe-2S, 3Fe-4S, SDHB, 4Fe-4S
Evidence (PubMed): 25488574, 19332149, 30030361, 23043141
Leads on, in another pathway, to: Succinate + Q10 => Fumarate + Q10H2

6. ROS,RNS oxidize ACO2:4Fe-4S
Inputs: ACO2:4Fe-4S + ROS,RNS
Outputs: ACO2:3Fe-4S + Fe2+
Compartment: mitochondrial matrix
Enzyme or catalyst: ACO2:4Fe-4S, molecular sensor activity
Where:
  ACO2:4Fe-4S = complex of ACO2, (4Fe-4S)(2+)
  (4Fe-4S)(2+) = tetra-mu3-sulfido-tetrairon(2+)
  ROS,RNS = any of NO2, O2.-, ONOO-, hydroxyl radical, H2O2, CO3.-, NO
  NO2 = nitrogen dioxide
  O2.- = superoxide
  ONOO- = peroxynitrite
  hydroxyl radical = hydroxyl
  CO3.- = (dioxido)oxidocarbonate(.1-)
  NO = nitric oxide
  ACO2:3Fe-4S = complex of (3Fe-4S)(1+), ACO2
  (3Fe-4S)(1+) = Fe3S4 iron-sulfur cluster
Evidence (PubMed): 17349934, 11848830, 1315737
Followed by: step 7

7. Frataxin transfers Fe2+ to ACO2
Inputs: ACO2:3Fe-4S + 2 Iron:FXN
Outputs: ACO2:4Fe-4S + Fe2+ + FXN(81-210)
Compartment: mitochondrial matrix
Enzyme or catalyst: 2 Iron:FXN, iron chaperone activity
Evidence (PubMed): 36738801, 15247478, 9989622

Members (15): aco2, fxn, isca1, isca2, iscu, lyrm4, nfs1, sdha, sdhaf1, sdhaf2, sdhaf3, sdhaf4, sdhb, sdhc, sdhd

Pathway: Maturation of TCA enzymes and regulation of TCA cycle
Reactome R-XTR-9854311

Part of: Citric acid cycle (TCA cycle)

Evidence (PubMed): 36581208